One subsystem of AGORA2 Pseudomonas massiliensis DSM 29075, a genome-scale metabolic model of Pseudomonas massiliensis DSM 29075, version 2.01: 15 reactions and 8 genes.
Reactions are grouped by the subsystem they have in other AGORA2 strains.

1. 1,4-beta-D-Glucan glucohydrolase, EC 3.2.1.21
   cellobiose + H2O → 2 D-glucose  (cytoplasm)
   Genes: BN1188_RS16405 or BN1188_RS19485 or BN1188_RS09545

2. Maltose phosphorylase, EC 2.4.1.8
   Maltose + phosphate ⇌ beta D-Glucose 1-phosphate + D-glucose  (cytoplasm)
   Genes: BN1188_RS04315

3. glycogen synthase (ADPGlc), EC 2.4.1.21
   ADP alpha-D-glucoside(2-) → ADP + Glycogen + H+  (cytoplasm)
   Genes: BN1188_RS06295

4. glycogen phosphorylase
   Glycogen + phosphate → D-Glucose 1-phosphate  (cytoplasm)
   Genes: BN1188_RS04315

5. Maltodextrin phosphorylase (maltopentaose), EC 2.4.1.1
   maltopentaose + phosphate ⇌ D-Glucose 1-phosphate + Maltotetraose  (cytoplasm)
   Genes: BN1188_RS04315

6. Maltodextrin phosphorylase (maltohexaose), EC 2.4.1.1
   Maltohexaose + phosphate ⇌ D-Glucose 1-phosphate + maltopentaose  (cytoplasm)
   Genes: BN1188_RS04315

7. Amylomaltase (maltopentaose), EC 2.4.1.25
   Maltose + maltopentaose → D-glucose + Maltohexaose  (cytoplasm)
   Genes: BN1188_RS06305

8. Amylomaltase (maltohexaose), EC 2.4.1.25
   Maltose + Maltohexaose → D-glucose + maltoheptaose  (cytoplasm)
   Genes: BN1188_RS06305

9. Amylomaltase (maltotetraose), EC 2.4.1.25
   Maltose + Maltotetraose → D-glucose + maltopentaose  (cytoplasm)
   Genes: BN1188_RS06305

10. maltodextrin phosphorylase
   Maltotetraose + phosphate → D-Glucose 1-phosphate + maltotriose  (cytoplasm)
   Genes: BN1188_RS04315

11. Amylomaltase (maltotriose), EC 2.4.1.25
   Maltose + maltotriose → D-glucose + Maltotetraose  (cytoplasm)
   Genes: BN1188_RS06305

12. maltose-6-phosphate hydrolase, EC 3.2.1.122
   H2O + Maltose 6-phosphate → D-Glucose 6-phosphate + D-glucose  (cytoplasm)

13. maltose trehalose isomerase, EC 5.4.99.16
   Trehalose ⇌ Maltose  (cytoplasm)
   Genes: BN1188_RS06340

14. trehalose-6-phosphate hydrolase, EC 3.2.1.93
   H2O + alpha,alpha-Trehalose 6-phosphate → D-Glucose 6-phosphate + D-glucose  (cytoplasm)

15. Alpha, Alpha-Trehalase, EC 3.2.1.28
   H2O + Trehalose → 2 D-glucose  (cytoplasm)
   Genes: BN1188_RS18195

Subsystem: Starch and sucrose metabolism